Arginine biosynthesis in Caldicellulosiruptor saccharolyticus DSM 8903

Genome GCF_000016545.1 (Clostridia); 10 of 12 orthologous groups present.

- ArgA, N-acetylglutamate synthase (COG1246; EC 2.3.1.1): CSAC_RS04970 (WP_011916540.1, 127 aa), CSAC_RS07910 (WP_011917090.1, 160 aa)
- ArgB, N-acetylglutamate kinase (COG0548; EC 2.7.2.8): CSAC_RS07750 (WP_011917058.1, 293 aa)
- ArgC, N-acetyl-gamma-glutamylphosphate reductase (COG0002; EC 1.2.1.38): CSAC_RS07755 (WP_011917059.1, 343 aa)
- ArgD, Acetylornithine aminotransferase (COG4992; EC 2.6.1.11;EC 2.6.1.17): CSAC_RS12035 (WP_011917883.1, 401 aa)
- ArgE, Acetylornithine deacetylase (COG0624; EC 3.5.1.16): CSAC_RS02290 (WP_011916045.1, 464 aa)
- CarA, Carbamoylphosphate synthase small subunit (COG0505; EC 6.3.5.5): CSAC_RS11240 (WP_011917731.1, 356 aa)
- CarB, Carbamoylphosphate synthase large subunit (COG0458; EC 6.3.5.5): CSAC_RS09770 (WP_011917455.1, 1075 aa), CSAC_RS11245 (WP_011917732.1, 1077 aa)
- ArgF, Ornithine carbamoyltransferase (COG0078; EC 2.1.3.3): CSAC_RS11250 (WP_011917733.1, 308 aa)
- ArgG, Argininosuccinate synthase (COG0137; EC 6.3.4.5): CSAC_RS09170 (WP_011917333.1, 405 aa)
- ArgH, Argininosuccinate lyase (COG0165; EC 4.3.2.1): CSAC_RS09165 (WP_011917332.1, 462 aa)
Not found in this genome: ArgJ (COG1364), ArgD (COG0160)
